Propanoate degradation in Formosimonas limnophila

Class: Organic acid metabolism. Proteins placed by automatic annotation (unreviewed entries).

Member: aconitate hydratase (EC 4.2.1.3); 2-methylisocitrate dehydratase (EC 4.2.1.99). Genes: acnB (GCM10009007_05480, A0A8J3CLX6)
  citrate = D-threo-isocitrate [RHEA:10336]
  (2S,3R)-3-hydroxybutane-1,2,3-tricarboxylate = 2-methyl-cis-aconitate + H2O [RHEA:17941]
